Organism: Manihot esculenta
Source: MapMan bin assignment (MapMan store resource 540)

Catalytic component PI4K-alpha (1):
- LOC110601858 (phosphatidylinositol 4-kinase alpha 1)

Component NPG (5):
- LOC110601598 (protein NPGR2)
- LOC110605966 (protein NPGR1)
- LOC110611752 (protein NPGR2)
- LOC110618717 (protein NPG1)
- LOC110628263 (protein NPGR2)

Component HYC (3):
- LOC110600394 (uncharacterized LOC110600394)
- LOC110618252 (uncharacterized LOC110618252)
- LOC110616802 (uncharacterized LOC110616802)

Component EFOP (4):
- LOC110613103 (protein SEMI-ROLLED LEAF 2)
- LOC110620578 (protein SEMI-ROLLED LEAF 2)
- LOC110622614 (protein SEMI-ROLLED LEAF 2)
- LOC110624399 (protein SEMI-ROLLED LEAF 2)

MapMan bin: Multi-process regulation > phosphatidylinositol and inositol phosphate system > biosynthesis > phosphatidylinositol kinase activities > phosphatidylinositol 4-kinase complex
Identifier: 27.6.1.4.3
Parent bin: Multi-process regulation > phosphatidylinositol and inositol phosphate system > biosynthesis > phosphatidylinositol kinase activities
Child terms with annotated genes: Multi-process regulation > phosphatidylinositol and inositol phosphate system > biosynthesis > phosphatidylinositol kinase activities > phosphatidylinositol 4-kinase complex > catalytic component PI4K-alpha (1); Multi-process regulation > phosphatidylinositol and inositol phosphate system > biosynthesis > phosphatidylinositol kinase activities > phosphatidylinositol 4-kinase complex > component NPG (5); Multi-process regulation > phosphatidylinositol and inositol phosphate system > biosynthesis > phosphatidylinositol kinase activities > phosphatidylinositol 4-kinase complex > component HYC (3); Multi-process regulation > phosphatidylinositol and inositol phosphate system > biosynthesis > phosphatidylinositol kinase activities > phosphatidylinositol 4-kinase complex > component EFOP (4)
